# prlhr
Organism: Xenopus tropicalis

Ligands in cell-cell communication lists:
- npy: listed by ConnectomeDB2025; inferred from the human pair; PMID 15885496
- prlh: listed by ConnectomeDB2025; inferred from the human pair; PMID 11030716, 9607765